Isopentenyl diphosphate biosynthesis via mevalonate pathway in Candidatus Uabimicrobium amorphum

Class: Isoprenoid biosynthesis. Proteins placed by automatic annotation (unreviewed entries).

Other members. Genes: UABAM_02394 (A0A5S9F3Z2), UABAM_02740 (A0A5S9IMR1)
